Alanine and Aspartate Metabolism in Taylorella asinigenitalis MCE3
Subsystem of EMBL GEMs Taylorella asinigenitalis MCE3, a genome-scale metabolic model of Taylorella asinigenitalis MCE3. It holds 6 reactions and 6 genes.
The model file names no subsystems; reactions are grouped by the subsystem or pathway that their identifiers have in BiGG, VMH, KEGG or MetaCyc, so a group may be only a fragment of its pathway.

- L-Alanine <=> D-Alanine in the cytosol. Alanine racemase (EC 5.1.1.1), encoded by WP_014111391.1 or WP_014111624.1.
- 4-Phospho-L-aspartate + H+ + NADPH => L-Aspartate 4-semialdehyde + NADP+ + Phosphate in the cytosol. Aspartate semialdehyde dehydrogenase  irreversible (EC 1.2.1.11), encoded by WP_014111474.1.
- L-Asparagine + H2O => L-Aspartate + Ammonium in the periplasm. L-asparaginase (EC 3.5.1.38), encoded by WP_014110944.1.
- L-Asparagine + H2O => L-Aspartate + Ammonium in the cytosol. L-asparaginase (EC 3.5.1.38), encoded by WP_014110944.1 or WP_014111991.1.
- L-Aspartate + ATP + Ammonium => AMP + L-Asparagine + H+ + Diphosphate in the cytosol. Asparagine synthetase (EC 6.3.1.1), encoded by WP_014110944.1.
- 2-Oxoglutarate + L-Aspartate <=> L-Glutamate + Oxaloacetate in the cytosol. Aspartate transaminase (EC 2.6.1.1), encoded by WP_014111491.1.